# FoxO signaling pathway - Vulpes lagopus (Arctic fox)
KEGG pathway vlg04068
Organism: Vulpes lagopus (Arctic fox) (Eukaryotes > Animals > Mammals > Carnivora)
Genes are placed on KEGG's reference pathway by orthology. The organism may not use every step.
Class: Environmental Information Processing > Signal transduction

Interactions and regulation (reference wiring, genes placed by orthology):
  TGFB1/TGFB2/TGFB3 activates TGFBR1/TGFBR2.
  TGFBR1/TGFBR2 activates SMAD3.
  ADP activates STK11.
  STK11 activates PRKAA1 group (PRKAA1, PRKAA2, PRKAB1, PRKAB2, PRKAG1, PRKAG3, PRKAG2) and FOXO1 group (FOXO1, FOXO3, FOXO4, FOXO6) by phosphorylation.
  PRKAA1 group activates FOXO1 group by phosphorylation.
  AMP activates STK11.
  SMAD4 activates SMAD3.
  MAPK8/MAPK10/MAPK9 activates FOXO1 group by phosphorylation.
  STK4 activates FOXO1 group by phosphorylation.
  NLK inhibits FOXO1 group by phosphorylation.
  IGF1 activates IGF1R.
  IGF1R activates IRS1/IRS2/IRS4.
  IRS1/IRS2/IRS4 activates PIK3CA group (PIK3CA, PIK3CB, PIK3CD, PIK3R2, PIK3R1, 121481416 [PIK3R1_2_3]).
  PIK3CA group activates Phosphatidylinositol-3,4,5-trisphosphate.
  Phosphatidylinositol-3,4,5-trisphosphate activates PDPK1.
  PDPK1 activates CHUK/IKBKB, AKT2 group (AKT2, AKT3, AKT1, 121482375 [AKT]) and SGK1/SGK2/121498550 [SGK3] by phosphorylation.
  SGK1/SGK2/121498550 [SGK3] inhibits FOXO1 group by phosphorylation.
  AKT2 group activates CHUK/IKBKB by phosphorylation.
  AKT2 group inhibits FOXO1 group by phosphorylation.
  CHUK/IKBKB inhibits FOXO1 group by phosphorylation.
  CHUK/IKBKB inhibits PTEN.
  PTEN inhibits Phosphatidylinositol-3,4,5-trisphosphate by dephosphorylation.
  INS activates INSR.
  INSR activates IRS1/IRS2/IRS4.
  SETD7 inhibits FOXO1 group by methylation.
  L-Glutamate activates GRM1.
  GRM1 binds HOMER1/HOMER2/HOMER3 and AGAP2.
  HOMER1/HOMER2/HOMER3 indirectly activates PIK3CA group.
  AGAP2 indirectly activates PIK3CA group.
  IL6 indirectly activates STAT3.
  STAT3 activates FOXO1 group.
  IL10 indirectly activates STAT3.
  121491223 [CSNK1E] activates FOXO1 group by phosphorylation.
  MAPK14 group (MAPK14, MAPK13, MAPK11, MAPK12) activates FOXO1 group by phosphorylation.
  CDK2 inhibits FOXO1 group by phosphorylation.
  PRMT1 activates FOXO1 group by methylation.
  USP7 inhibits FOXO1 group.
  FOXO1 group induces expression of CCNB1 group (CCNB1, CCNB2, CCNB3, 121474853 [CCNB1]), CCND1/CCND2, CCNG2, 121495864 [CDKN2B], CDKN2D, CDKN1A, CDKN1B, RBL2, PLK1 group (PLK1, PLK2, PLK3, PLK4), GADD45G/GADD45A/GADD45B, FASLG, BCL2L11, TNFSF10, BCL6, BNIP3, ATG12, GABARAPL1/GABARAPL2/GABARAP, CAT, SOD2, ATM, PCK1/PCK2, G6PC3/G6PC1/G6PC2, IL7R, KLF2, S1PR1/S1PR4, RAG1/RAG2, FBXO25/FBXO32 and DEPP1.
  EGF activates EGFR.
  EGFR activates GRB2.
  GRB2 activates SOS1/SOS2.
  SOS1/SOS2 activates HRAS/KRAS/NRAS.
  HRAS/KRAS/NRAS activates BRAF/RAF1/ARAF.
  BRAF/RAF1/ARAF activates MAP2K1/MAP2K2 by phosphorylation.
  MAP2K1/MAP2K2 activates MAPK1/MAPK3 by phosphorylation.
  MAPK1/MAPK3 inhibits FOXO1 group by phosphorylation.

Genes:
  PIK3CA (121477352): phosphatidylinositol 4,5-bisphosphate 3-kinase catalytic subunit alpha isoform [K00922; EC 2.7.1.153]
  PIK3CB (121478805): phosphatidylinositol 4,5-bisphosphate 3-kinase catalytic subunit beta isoform [K00922; EC 2.7.1.153]
  PIK3CD (121499678): phosphatidylinositol 4,5-bisphosphate 3-kinase catalytic subunit delta isoform isoform X1 [K00922; EC 2.7.1.153]
  G6PC3 (121472640): glucose-6-phosphatase 3 [K01084; EC 3.1.3.9]
  G6PC1 (121473770): glucose-6-phosphatase catalytic subunit 1 [K01084; EC 3.1.3.9]
  G6PC2 (121501492): glucose-6-phosphatase 2 [K01084; EC 3.1.3.9]
  PTEN (121475822): phosphatidylinositol 3,4,5-trisphosphate 3-phosphatase and dual-specificity protein phosphatase PTEN isoform X1 [K01110; EC 3.1.3.16, 3.1.3.48, 3.1.3.67]
  PCK1 (121478309): phosphoenolpyruvate carboxykinase, cytosolic [GTP] [K01596; EC 4.1.1.32]
  PCK2 (121493122): phosphoenolpyruvate carboxykinase [GTP], mitochondrial [K01596; EC 4.1.1.32]
  CDK2 (121491263): cyclin-dependent kinase 2 isoform X1 [K02206; EC 2.7.11.22]
  121481416: phosphoinositide-3-kinase regulatory subunit alpha/beta/delta [K02649]
  PIK3R2 (121494738): phosphatidylinositol 3-kinase regulatory subunit beta [K02649]
  PIK3R1 (121496480): phosphatidylinositol 3-kinase regulatory subunit alpha isoform X1 [K02649]
  HRAS (121472124): GTPase HRas isoform X1 [K02833]
  SOS1 (121491936): son of sevenless homolog 1 isoform X1 [K03099]
  SOS2 (121493142): son of sevenless homolog 2 isoform X1 [K03099]
  CAT (121501679): catalase [K03781; EC 1.11.1.6]
  SKP2 (121488336): F-box and leucine-rich repeat protein 1 (S-phase kinase-associated protein 2) [K03875]
  S1PR1 (121487961): sphingosine 1-phosphate receptor 1 [K04288]
  S1PR4 (121495442): sphingosine 1-phosphate receptor 4 [K04293]
  EGF (121492863): pro-epidermal growth factor isoform X1 [K04357]
  EGFR (121471236): epidermal growth factor receptor [K04361; EC 2.7.10.1]
  GRB2 (121473934): growth factor receptor-bound protein 2 [K04364]
  BRAF (121489076): serine/threonine-protein kinase B-raf isoform X1 [K04365; EC 2.7.11.1]
  RAF1 (121494281): RAF proto-oncogene serine/threonine-protein kinase isoform X1 [K04366; EC 2.7.11.1]
  MAP2K1 (121484067): dual specificity mitogen-activated protein kinase kinase 1 isoform X1 [K04368; EC 2.7.12.2]
  MAP2K2 (121495470): dual specificity mitogen-activated protein kinase kinase 2 [K04369; EC 2.7.12.2]
  MAPK1 (121475510): mitogen-activated protein kinase 1 [K04371; EC 2.7.11.24]
  MAPK3 (121486545): mitogen-activated protein kinase 3 [K04371; EC 2.7.11.24]
  TGFBR2 (121478523): TGF-beta receptor type-2 isoform X1 [K04388; EC 2.7.11.30]
  FASLG (121498932): tumor necrosis factor ligand superfamily member 6 [K04389]
  GADD45G (121479706): growth arrest and DNA damage-inducible protein GADD45 gamma [K04402]
  GADD45A (121486283): growth arrest and DNA damage-inducible protein GADD45 alpha [K04402]
  GADD45B (121495322): growth arrest and DNA damage-inducible protein GADD45 beta [K04402]
  STK4 (121478098): serine/threonine kinase 4 [K04411]
  MAPK8 (121482830): mitogen-activated protein kinase 8 isoform X1 [K04440; EC 2.7.11.24]
  MAPK10 (121493739): mitogen-activated protein kinase 10 isoform X1 [K04440; EC 2.7.11.24]
  MAPK9 (121494640): mitogen-activated protein kinase 9 isoform X1 [K04440; EC 2.7.11.24]
  MAPK14 (121482054): mitogen-activated protein kinase 14 isoform X1 [K04441; EC 2.7.11.24]
  MAPK13 (121485950): mitogen-activated protein kinase 13 isoform X1 [K04441; EC 2.7.11.24]
  MAPK11 (121491672): mitogen-activated protein kinase 11 isoform X1 [K04441; EC 2.7.11.24]
  MAPK12 (121491673): mitogen-activated protein kinase 12 isoform X1 [K04441; EC 2.7.11.24]
  AKT2 (121482033): RAC-beta serine/threonine-protein kinase [K04456; EC 2.7.11.1]
  121482375: LOW QUALITY PROTEIN: RAC-gamma serine/threonine-protein kinase-like [K04456; EC 2.7.11.1]
  AKT3 (121488903): RAC-gamma serine/threonine-protein kinase isoform X1 [K04456; EC 2.7.11.1]
  AKT1 (121493415): RAC-alpha serine/threonine-protein kinase [K04456; EC 2.7.11.1]
  CHUK (121484113): inhibitor of nuclear factor kappa-B kinase subunit alpha isoform X1 [K04467; EC 2.7.11.10]
  NLK (121473034): serine/threonine-protein kinase NLK [K04468; EC 2.7.11.24]
  CREBBP (121486664): CREB-binding protein [K04498; EC 2.3.1.48]
  EP300 (121490691): histone acetyltransferase p300 isoform X1 [K04498; EC 2.3.1.48]
  SMAD4 (121482063): mothers against decapentaplegic homolog 4 isoform X1 [K04501]
  CCND1 (121501724): G1/S-specific cyclin-D1 [K04503]
  INS (121471415): insulin [K04526]
  INSR (121494318): insulin receptor isoform X1 [K04527; EC 2.7.10.1]
  SOD2 (121485430): superoxide dismutase [Mn], mitochondrial [K04564; EC 1.15.1.1]
  GRM1 (121479810): metabotropic glutamate receptor 1 isoform X1 [K04603]
  TGFBR1 (121495382): TGF-beta receptor type-1 isoform X1 [K04674; EC 2.7.11.30]
  121495864: cyclin-dependent kinase inhibitor 2B [K04685]
  STAT3 (121473042): signal transducer and activator of transcription 3 isoform X1 [K04692]
  TNFSF10 (121477409): tumor necrosis factor ligand superfamily member 10 [K04721]
  ATM (121500044): serine-protein kinase ATM [K04728; EC 2.7.11.1]
  IL7R (121486166): interleukin-7 receptor subunit alpha [K05072]
  IGF1R (121490029): insulin-like growth factor 1 receptor isoform X1 [K05087; EC 2.7.10.1]
  IL6 (121474963): interleukin-6 [K05405]
  IL10 (121495475): interleukin-10 [K05443]
  IGF1 (121481162): insulin-like growth factor I isoform X1 [K05459]
  121474853: G2/mitotic-specific cyclin-B1 [K05868]
  CCNB1 (121496637): G2/mitotic-specific cyclin-B1 [K05868]
  PDPK1 (121488142): 3-phosphoinositide-dependent protein kinase 1 isoform X1 [K06276; EC 2.7.11.1]
  CDKN2D (121494257): cyclin-dependent kinase inhibitor 2D [K06623]
  CDKN1B (121480271): cyclin-dependent kinase inhibitor 1B [K06624]
  CDKN1A (121473591): cyclin-dependent kinase inhibitor 1 [K06625]
  PLK1 (121486144): serine/threonine-protein kinase PLK1 [K06631; EC 2.7.11.21]
  MDM2 (121491185): E3 ubiquitin-protein ligase Mdm2 isoform X1 [K06643; EC 2.3.2.27]
  IRS2 (121476873): insulin receptor substrate 2 isoform X1 [K07187]
  SLC2A4 (121500373): solute carrier family 2, facilitated glucose transporter member 4 [K07191]
  PRKAA1 (121486591): 5'-AMP-activated protein kinase catalytic subunit alpha-1 isoform X1 [K07198; EC 2.7.11.31]
  PRKAA2 (121499646): 5'-AMP-activated protein kinase catalytic subunit alpha-2 isoform X1 [K07198; EC 2.7.11.31]
  PRKAB1 (121475788): 5'-AMP-activated protein kinase subunit beta-1 [K07199]
  PRKAB2 (121491188): 5'-AMP-activated protein kinase subunit beta-2 isoform X1 [K07199]
  PRKAG1 (121480059): 5'-AMP-activated protein kinase subunit gamma-1 isoform X1 [K07200]
  PRKAG3 (121480576): 5'-AMP-activated protein kinase subunit gamma-3 isoform X1 [K07200]
  PRKAG2 (121490132): 5'-AMP-activated protein kinase subunit gamma-2 isoform X1 [K07200]
  FOXO1 (121496787): forkhead box protein O1 [K07201]
  IKBKB (121489510): inhibitor of nuclear factor kappa-B kinase subunit beta isoform X1 [K07209; EC 2.7.11.10]
  STK11 (121494342): serine/threonine-protein kinase STK11 isoform X1 [K07298; EC 2.7.11.1]
  KRAS (121479900): GTPase KRas isoform X1 [K07827]
  NRAS (121491321): GTPase NRas [K07828]
  ATG12 (121494431): ubiquitin-like protein ATG12 [K08336]
  GABARAPL1 (121480056): gamma-aminobutyric acid receptor-associated protein-like 1 [K08341]
  GABARAPL2 (121499669): gamma-aminobutyric acid receptor-associated protein-like 2 [K08341]
  GABARAP (121499686): gamma-aminobutyric acid receptor-associated protein [K08341]
  ARAF (121483180): serine/threonine-protein kinase A-Raf isoform X1 [K08845; EC 2.7.11.1]
  PLK2 (121498023): serine/threonine-protein kinase PLK2 [K08861; EC 2.7.11.21]
  PLK3 (121481545): serine/threonine-protein kinase PLK3 [K08862; EC 2.7.11.21]
  PLK4 (121493395): serine/threonine-protein kinase PLK4 [K08863; EC 2.7.11.21]
  121491223: casein kinase I isoform X1 [K08960; EC 2.7.11.1]
  FOXG1 (121493512): forkhead box protein G [K09385]
  FOXO3 (121497962): forkhead box protein O3 [K09408]
  CCNG2 (121493576): cyclin G2 [K10146]
  CCND2 (121479990): G1/S-specific cyclin-D2 [K10151]
  FBXO25 (121497521): F-box protein 25/32 [K10305]
  FBXO32 (121498664): F-box protein 25/32 [K10305]
  RAG1 (121501482): V(D)J recombination-activating protein 1 [K10628; EC 2.3.2.27]
  RAG2 (121501411): recombination-activating protein 2 [K10988]
  SIRT1 (121487787): NAD-dependent protein deacetylase sirtuin-1 isoform X1 [K11411; EC 2.3.1.286]
  SETD7 (121493076): histone-lysine N-methyltransferase SETD7 [K11431; EC 2.1.1.364]
  PRMT1 (121485334): protein arginine N-methyltransferase 1 isoform X1 [K11434; EC 2.1.1.319]
  USP7 (121486920): ubiquitin carboxyl-terminal hydrolase 7 isoform X1 [K11838; EC 3.4.19.12]
  FOXO4 (121483445): forkhead box protein O4 [K12358]
  SGK1 (121484830): serine/threonine-protein kinase Sgk1 isoform X1 [K13302; EC 2.7.11.1]
  SGK2 (121478003): serine/threonine-protein kinase Sgk2 isoform X1 [K13303; EC 2.7.11.1]
  121498550: serine/threonine-protein kinase Sgk3 [K13304; EC 2.7.11.1]
  TGFB1 (121485274): transforming growth factor beta-1 proprotein isoform X1 [K13375]
  TGFB2 (121471376): transforming growth factor beta-2 proprotein isoform X1 [K13376]
  TGFB3 (121493196): transforming growth factor beta-3 proprotein [K13377]
  HOMER1 (121489163): homer protein homolog 1 [K15010]
  HOMER2 (121489471): homer protein homolog 2 isoform X1 [K15010]
  HOMER3 (121495886): homer protein homolog 3 [K15010]
  BNIP3 (121484415): BCL2/adenovirus E1B 19 kDa protein-interacting protein 3 [K15464]
  BCL6 (121477280): B-cell lymphoma 6 protein [K15618]
  IRS1 (121496830): insulin receptor substrate 1 [K16172]
  RBL2 (121496541): retinoblastoma-like protein 2 [K16332]
  BCL2L11 (121491466): bcl-2-like protein 11 isoform X1 [K16341]
  IRS4 (121483169): insulin receptor substrate 4 [K17446]
  KLF2 (121496145): krueppel-like factor 2 [K17845]
  FOXO6 (121481636): forkhead box protein O6 [K17847]
  AGAP2 (121490699): Arf-GAP with GTPase, ANK repeat and PH domain-containing protein 2 [K17848]
  CCNB2 (121484861): G2/mitotic-specific cyclin-B2 isoform X1 [K21770]
  CCNB3 (121483001): G2/mitotic-specific cyclin-B3 [K21771]
  SMAD3 (121482745): mothers against decapentaplegic homolog 3 isoform X1 [K23605]
  DEPP1 (121481616): protein DEPP1 [K27679]
